MapMan bin: Cell wall organisation > hemicellulose > xylan > biosynthesis > galacturonosyltransferase
Species: Gossypium hirsutum
Database: MapMan bin assignment (PLAZA 5.0)
Identifier: 21.2.2.1.1
Parent bin: Cell wall organisation > hemicellulose > xylan > biosynthesis

Genes assigned to this bin (32):
Gohir.D05G262400, Gohir.D05G200000, Gohir.D07G131000, Gohir.A07G126900, Gohir.D05G321800, Gohir.D12G066700, Gohir.A05G091000, Gohir.A11G119700, Gohir.D05G092000, Gohir.A05G362200, Gohir.D12G131600, Gohir.A12G127900, Gohir.D11G193600, Gohir.A03G144000, Gohir.A05G260460, Gohir.A05G196900, Gohir.D03G017600, Gohir.A10G106100, Gohir.D02G093600, Gohir.A01G117500, Gohir.D02G167200, Gohir.A02G162700, Gohir.D11G117200, Gohir.D01G105800, Gohir.D06G009800,
Gohir.A05G319608, Gohir.D10G162100, Gohir.D04G052200, Gohir.A06G012400, Gohir.A11G187100, Gohir.D11G124500, Gohir.A11G112100
